Pathway: Exopolysaccharide biosynthesis - Janibacter sp. YB324
KEGG pathway jay00543
Organism: Janibacter sp. YB324 (Prokaryotes > Bacteria > Actinomycetota > Janibacter)
Projected from a reference pathway through KEGG orthologs, so not all of it need apply to this organism.
Only part of this genome's gene assignments is listed here.
Class: Metabolism > Glycan biosynthesis and metabolism

Extracellular polysaccharides or exopolysaccharides (EPS) are diverse macromolecules synthesized by microorganisms and secreted into the surrounding environment. Major parts of biofilms for bacterial communities are formed by exopolysaccharides, such as colonic acid, alginate, Psl polysaccharide, poly-N-acetyl-glucosamine and vibrio polysaccharide. Other examples of EPSs include amylovoran and stewartan in plant-pathogenic bacteria, as well as industrially used xanthan.

Genes:
cysE (H7A72_14125): serine O-acetyltransferase [K00640; EC 2.3.1.30]
H7A72_04185: undecaprenyl/decaprenyl-phosphate alpha-N-acetylglucosaminyl 1-phosphate transferase [K02851; EC 2.7.8.33, 2.7.8.35]
